Organism: Rhodoferax koreensis. Proteins placed by automatic annotation (unreviewed entries).

Sub-pathway: lipid IV(A) from (3R)-3-hydroxytetradecanoyl-[acyl-carrier-protein] and UDP-N-acetyl-alpha-D-glucosamine
Step 1 of 6: acyl-[acyl-carrier-protein]--UDP-N-acetylglucosamine O-acyltransferase (EC 2.3.1.129). Genes: lpxA (RD110_19750, A0A1P8JZR2)
  a (3R)-hydroxyacyl-[ACP] + UDP-N-acetyl-alpha-D-glucosamine = a UDP-3-O-[(3R)-3-hydroxyacyl]-N-acetyl-alpha-D-glucosamine + holo-[ACP] [RHEA:67812]
Step 2 of 6: UDP-3-O-acyl-N-acetylglucosamine deacetylase (EC 3.5.1.108). Genes: lpxC (RD110_24015, A0A1P8K1K5)
  a UDP-3-O-[(3R)-3-hydroxyacyl]-N-acetyl-alpha-D-glucosamine + H2O = a UDP-3-O-[(3R)-3-hydroxyacyl]-alpha-D-glucosamine + acetate [RHEA:67816]
Step 4 of 6: UDP-2,3-diacylglucosamine diphosphatase (EC 3.6.1.54). Genes: lpxH (RD110_12185, A0A1P8JVT9)
  UDP-2-N,3-O-bis[(3R)-3-hydroxytetradecanoyl]-alpha-D-glucosamine + H2O = 2-N,3-O-bis[(3R)-3-hydroxytetradecanoyl]-alpha-D-glucosaminyl 1-phosphate + UMP + 2 H(+) [RHEA:25213]
Step 6 of 6: tetraacyldisaccharide 4'-kinase (EC 2.7.1.130). Genes: lpxK (RD110_16020, A0A1P8JXN4)
  a lipid A disaccharide + ATP = a lipid IVA + ADP + H(+) [RHEA:67840]

Pathway: lipid IV(A) biosynthesis (glycolipid biosynthesis) in Rhodoferax koreensis.
